xylogalacturonan biosynthesis

Organism: Chlamydomonas reinhardtii
Source: ChlamyCyc 9.0 (computationally predicted pathway/genome database)

Identifier: PWY-5980
Pathway class: Primary Cell Wall; Polysaccharide Biosynthesis
Evidence: computational

Summary:
Supporting evidence for this pathway in Chlamydomonas reinhardtii: This pathway is on the list of Accept-If-Predicted Pathways (AIPP) generated for the COMET project, which includes pathways that are present widely throughout the plant kingdom. The AIPP list contains pathways that are automatically accepted if they are predicted for any plant species database. However, AIPP pathways are not automatically imported into databases if they are not predicted by the Pathologic program.

Summary from MetaCyc:

About Pectin

Pectin is one of the major components of the primary cell wall of plants. It is composed of four structurally distinct polysaccharides, namely homogalacturonan (HG), rhamnogalcturonan I (RG-I), rhamnogalacturonan II (RG-II) and xylogalacturonan (XGA). Although all four components appear to be present in all cells, their relative abundance and structural details differ among cell types and species [PMID 17827695].

Pectin is synthesized in Golgi vesicles. The structural complexity of pectin suggests that a large number of enzymes is involved in the process, including glycosyltransferases, methyltransferases, acetyltransferases and feruloyltransferases.

Evidence indicates a role for pectin in plant growth, development, morphogenesis, defense, cell adhesion, wall structure, signaling, cell expansion, wall porosity, binding of ions, growth factors and enzymes, pollen tube growth, seed hydration, leaf abscission, and fruit development [PMID 15377216, 11554482].

Pectin is also used in the food and cosmetic industries, and has been shown to have several positive effects on human health [PMID 17513886].

About Xylogalacturonan

Xylogalacturonan is a substituted homogalacturonan in which the α-1,4-linked D-galacturonate backbone is substituted at position O-3 with a β linked α-D-xylopyranose. Occasionally the xylose is further substituted at position O-4 with an additional β linked xylose. The homogalacturonan backbone is partially methylesterified at the C-6 carboxyl, and may be O-acetylated at positions O-2 or O-3. 

Xylogalacturonan has been reported to be abundant in the reproductive tissues of many plants. Recently it was reported to be present in vegetative tissues of Arabidopsis [PMID 17336350].

Steps:
1. a homogalacturonan + UDP-α-D-xylose => a xylogalacturonan + UDP + H+ (EC 2.4.2.41; RXN-9589)
   enzyme: xylogalacturonan β-1,3-xylosyltransferase, encoded by Cre04.g211950, Cre09.g414900, Cre13.g577050, Cre03.g157000, Cre04.g211900, Cre17.g721750, Cre12.g561050, Cre10.g430100, Cre06.g278220, Cre02.g144050, Cre03.g204100, Cre14.g619854, Cre03.g204050, Cre02.g099400, Cre06.g278093, Cre08.g382560, Cre11.g483400, Cre17.g724650, Cre02.g144100, Cre06.g311950, Cre06.g278094, Cre05.g233450, Cre09.g390750, Cre09.g414750, Cre09.g417250, Cre12.g502450, Cre14.g622050, Cre07.g325050, Cre12.g502500, Cre03.g202550, Cre03.g205250, Cre13.g577400, Cre10.g430250, Cre12.g561101; evidence: computational

Genes (34): Cre04.g211950, Cre09.g414900, Cre13.g577050, Cre03.g157000, Cre04.g211900, Cre17.g721750, Cre12.g561050, Cre10.g430100, Cre06.g278220, Cre02.g144050, Cre03.g204100, Cre14.g619854, Cre03.g204050, Cre02.g099400, Cre06.g278093, Cre08.g382560, Cre11.g483400, Cre17.g724650, Cre02.g144100, Cre06.g311950, Cre06.g278094, Cre05.g233450, Cre09.g390750, Cre09.g414750, Cre09.g417250, Cre12.g502450, Cre14.g622050, Cre07.g325050, Cre12.g502500, Cre03.g202550, Cre03.g205250, Cre13.g577400, Cre10.g430250, Cre12.g561101
